Organism: Roseibium aggregatum RMAR6-6, genome GCF_001999245.1 (Alphaproteobacteria); 12 of 16 orthologous groups of one pathway present.

- GltA, Citrate synthase (COG0372; EC 2.3.3.16): B0E33_RS11690 (WP_075284145.1, 389 aa), B0E33_RS11695 (WP_077293245.1, 367 aa)
  oxaloacetate + acetyl-CoA + H2O = citrate + CoA + H(+)
- AcnB, Aconitase B (COG1049; EC 4.2.1.3): B0E33_RS13765 (WP_077291503.1, 930 aa)
  citrate = D-threo-isocitrate
- Icd, Isocitrate dehydrogenase (COG0538; EC 1.1.1.42): B0E33_RS22725 (WP_077293557.1, 405 aa)
  D-threo-isocitrate + NADP(+) = 2-oxoglutarate + CO2 + NADPH
- IcdM, Isocitrate dehydrogenase (COG2838; EC 1.1.1.42): B0E33_RS22800 (WP_077292514.1, 738 aa)
  D-threo-isocitrate + NADP(+) = 2-oxoglutarate + CO2 + NADPH
- LeuB, Isocitrate dehydrogenase (COG0473; EC 1.1.1.42): B0E33_RS03920 (WP_077290480.1, 371 aa), B0E33_RS14420 (WP_077291573.1, 370 aa), B0E33_RS20295 (WP_077292234.1, 360 aa), B0E33_RS20300 (WP_077292235.1, 356 aa)
  D-threo-isocitrate + NADP(+) = 2-oxoglutarate + CO2 + NADPH
- SucA, 2-oxoglutarate dehydrogenase complex, dehydrogenase (E1) component (COG0567; EC 1.2.4.2): B0E33_RS09045 (WP_022999014.1, 995 aa)
  N(6)-[(R)-lipoyl]-L-lysyl-[protein] + 2-oxoglutarate + H(+) = N(6)-[(R)-S(8)-succinyldihydrolipoyl]-L-lysyl-[protein] + CO2
- SucD, Succinyl-CoA synthetase, alpha subunit (COG0074; EC 6.2.1.5): B0E33_RS09050 (WP_077291000.1, 302 aa)
  succinate + ATP + CoA = succinyl-CoA + ADP + phosphate
- SucC, Succinyl-CoA synthetase, beta subunit (COG0045; EC 6.2.1.5): B0E33_RS09055 (WP_077291001.1, 397 aa)
  succinate + ATP + CoA = succinyl-CoA + ADP + phosphate
- SdhA, Succinate dehydrogenase, flavoprotein subunit (COG1053; EC 1.3.5.1): B0E33_RS09150 (WP_077291009.1, 608 aa)
  a quinone + succinate = fumarate + a quinol
- TtdA, Fumarate hydratase class I, N-terminal domain (COG1951; EC 4.2.1.2): B0E33_RS28000 (WP_077293031.1, 545 aa)
  (S)-malate = fumarate + H2O
- FumA, Fumarate hydratase class I, C-terminal domain (COG1838; EC 4.2.1.2): B0E33_RS28000 (WP_077293031.1, 545 aa)
  (S)-malate = fumarate + H2O
- FumC, Fumarase hydratase, class II (COG0114; EC 4.2.1.2): B0E33_RS25690 (WP_077292785.1, 461 aa)
  (S)-malate = fumarate + H2O
Not found in this genome: AcnA (COG1048), SdhB/FrdB (COG0479), Mdh (COG0039), AllD (COG2055)

Pathway or system: TCA cycle.
